Glyoxylate cycle in Microscilla marina ATCC 23134

Class: Carbohydrate metabolism. Proteins placed by automatic annotation (unreviewed entries).

Sub-pathway: (S)-malate from isocitrate
Step 2 of 2: malate synthase (EC 2.3.3.9). Genes: M23134_06616 (A2A085)
  glyoxylate + acetyl-CoA + H2O = (S)-malate + CoA + H(+) [RHEA:18181]
